Atrazine degradation - Acetobacter pomorum
KEGG pathway apom00791
Organism: Acetobacter pomorum (Prokaryotes > Bacteria > Alphaproteobacteria > Acetobacter)
The steps and any description are KEGG's general ones. This genome's genes are matched to them by orthology.
Only part of this genome's gene assignments is listed here.
Class: Metabolism > Xenobiotics biodegradation and metabolism

Reactions:
Urea => CO2. Urea + H2O <=> CO2 + 2 Ammonia (R00131, EC 3.5.1.5). Catalysed by urease subunit alpha: ureC (CPF11_08920); urease subunit beta: CPF11_08915; urease subunit gamma: CPF11_08910.
Urea => Urea-1-carboxylate. ATP + Urea + HCO3- <=> ADP + Orthophosphate + Urea-1-carboxylate (R00774, EC 6.3.4.6). Catalysed by urea/guanidine carboxylase: CPF11_00705.
Urea-1-carboxylate => CO2. Urea-1-carboxylate + H2O <=> 2 CO2 + 2 Ammonia (R00005, EC 3.5.1.54). Catalysed by allophanate hydrolase: atzF (CPF11_00700).
Urea => HCO3-. Urea + 2 H2O <=> HCO3- + 2 Ammonia (R13420, EC 3.5.1.5). Catalysed by urease subunit alpha: ureC; urease subunit beta: CPF11_08915; urease subunit gamma: CPF11_08910.
ATP + Guanidine + HCO3- <=> ADP + Orthophosphate + Carboxyguanidine (R13626, EC 6.3.4.26). Catalysed by urea/guanidine carboxylase: CPF11_00705.
